Organism: Brassica rapa
Source: PlantRegMap
Method: promoter motif matches that lie in conserved elements or pass the FunTFBS conservation filter

Targets with a functional binding site (FunTFBS) (95):
LOC103827562 LOC103827980 LOC103828223 LOC103828360 LOC103828361 LOC103829307 LOC103829630 LOC103829654 LOC103829655 LOC103830262 LOC103830521 LOC103831344 LOC103831426 LOC103832193 LOC103832232 LOC103832403 LOC103832878 LOC103832951 LOC103833824 LOC103834773 LOC103835089 LOC103835715 LOC103835750 LOC103835789 LOC103837108
LOC103837241 LOC103840114 LOC103840806 LOC103840954 LOC103842110 LOC103842291 LOC103842925 LOC103843425 LOC103843433 LOC103844069 LOC103844112 LOC103845168 LOC103845193 LOC103848184 LOC103848491 LOC103850119 LOC103850705 LOC103850952 LOC103851853 LOC103852126 LOC103852199 LOC103852448 LOC103853217 LOC103854114 LOC103854715
LOC103855186 LOC103855287 LOC103855534 LOC103856072 LOC103856690 LOC103856874 LOC103857674 LOC103858523 LOC103858929 LOC103859316 LOC103859348 LOC103859660 LOC103860214 LOC103860786 LOC103860788 LOC103860906 LOC103861195 LOC103861270 LOC103862872 LOC103863371 LOC103863812 LOC103864066 LOC103865155 LOC103865259 LOC103865591
LOC103865813 LOC103865923 LOC103865985 LOC103866528 LOC103866759 LOC103866761 LOC103867969 LOC103868177 LOC103868431 LOC103869073 LOC103870889 LOC103872407 LOC103872757 LOC103873576 LOC103873979 LOC103875250 TRNAA-UGC TRNAI-AAU TRNAL-CAG TRNAS-GCU

Targets with a motif in a conserved element (312):
LOC103860525 LOC103864492 LOC103856089 LOC103844673 LOC103834119 LOC103834756 LOC103851813 LOC103841786 LOC103854452 LOC103870668 LOC103839219 LOC103828251 LOC103856607 LOC103855744 LOC103831173 LOC103835064 LOC103852539 LOC103844968 LOC103874852 LOC103836093 LOC103872803 LOC103850929 LOC103865672 LOC103832707 LOC103867252
LOC103846101 LOC103857286 LOC103845823 LOC103853269 LOC103846763 LOC103835139 LOC103834754 LOC103835988 LOC103832651 LOC103846035 LOC103859963 LOC103828188 LOC103865116 LOC103867832 LOC103829520 LOC103849210 LOC103858080 LOC103849384 LOC103842091 LOC103864767 LOC103846387 LOC103839768 LOC103860532 LOC103831671 LOC103835821
LOC103837346 LOC103847398 LOC103853883 LOC103845291 LOC103865561 LOC103851517 LOC103859139 LOC103860533 LOC103855213 LOC103843487 LOC103866231 LOC103829175 LOC103860676 LOC103845261 LOC103835516 LOC103831627 LOC103842492 LOC103857994 LOC103851650 LOC103851860 LOC103841766 LOC103858197 LOC103850479 LOC103827627 LOC103846700
LOC103850043 LOC103873219 LOC103831104 LOC103870663 LOC103837362 LOC103838663 LOC103849150 LOC103857230 LOC103832182 LOC103856091 LOC103842338 LOC103873494 LOC103869275 LOC103846681 LOC103853557 LOC103853523 LOC103828829 LOC103845150 LOC103863824 LOC103834189 LOC103849746 LOC103870946 LOC103862417 LOC103870463 LOC103867077
LOC103872682 LOC103872826 LOC103831792 LOC103830285 LOC103864049 LOC103864993 LOC103830727 LOC103839975 LOC103867913 LOC103861499 LOC103835342 LOC103854751 LOC103866285 LOC103856578 LOC103855774 LOC103872445 LOC103851625 LOC103851773 LOC103872335 LOC103862344 LOC103848993 LOC103857256 LOC103852024 LOC103842258 LOC103837363
LOC103866230 LOC103839024 LOC103862043 LOC103842953 LOC103846492 LOC103864252 LOC103837460 LOC103863458 LOC103851840 LOC103870656 LOC103869157 LOC103842731 LOC103844612 LOC103866679 LOC103852020 TRNAV-UAC LOC103837731 LOC103842899 LOC103831003 LOC103855485 LOC103835601 LOC103840840 LOC103872684 LOC103832292 LOC103831037
LOC103832121 LOC103851288 LOC103833333 LOC103851199 LOC103870201 MIR160A LOC103836922 LOC103850247 LOC103874482 LOC103830545 LOC103857986 LOC103874777 LOC103850926 LOC103848906 LOC103858033 LOC103849063 LOC103856790 LOC103868476 LOC103854504 LOC103849542 LOC103860322 LOC103850122 LOC103874406 LOC103859126 LOC103863472
LOC103865773 LOC103863005 LOC103844469 LOC103862387 LOC103864050 LOC103869277 LOC103831364 LOC103841142 LOC103865115 LOC103864827 LOC103844417 LOC103873656 LOC103852388 LOC103871484 LOC103854223 LOC103859194 LOC103832270 LOC103859751 LOC103858198 LOC103845420 LOC103857846 LOC103839508 LOC103841026 LOC103840716 LOC103845846
LOC103835140 LOC103859189 LOC103865879 LOC103844730 TRNAA-AGC LOC103863759 LOC103833966 LOC103846765 LOC103832808 LOC103827750 LOC103858370 LOC103860985 LOC103836802 LOC103864439 LOC103843190 LOC103868679 LOC103862481 LOC103859519 LOC103830962 LOC103833231 LOC103864151 LOC103829963 LOC103861196 LOC103870150 LOC103871348
LOC103870658 LOC103865791 LOC103827633 TRNAT-AGU LOC103828971 LOC103827780 LOC103842075 LOC103867019 LOC103854785 LOC103866611 LOC103856682 LOC103870949 TRNAE-UUC LOC103870527 LOC103835148 LOC103848101 LOC103827555 LOC103857629 LOC103854510 LOC103873151 LOC103871115 LOC103829154 LOC103836365 LOC103862301 LOC103830585
LOC103831794 LOC103858505 LOC103864006 LOC103829777 LOC103871219 LOC103869287 LOC103853633 LOC103869311 LOC103840015 LOC103870496 LOC103850110 LOC103839171 LOC103861839 LOC103832787 LOC103849248 LOC103869416 LOC103865365 LOC103870206 LOC103834611 LOC103851956 LOC103855142 LOC103828980 LOC103870939 LOC103858812 LOC103865736
LOC103852142 LOC103857818 LOC103831298 LOC103843430 LOC103830651 LOC103828397 LOC103875198 LOC103837858 LOC103853965 LOC103851359 LOC103832389 LOC103859338 LOC103835126 LOC103846603 LOC103837716 LOC103836193 LOC103851393 LOC103828276 LOC103828498 LOC103872869 LOC103858990 LOC103840793 LOC103836058 LOC103869521 LOC103835990
LOC103842639 LOC103845699 LOC103846759 LOC103861803 LOC103868931 LOC103830365 LOC103837000 LOC103829661 LOC103864472 LOC103852907 LOC103868942 LOC103841701

Regulon: LOC103837708 targets
Product: zinc finger protein ENHYDROUS
